KBase model GCF_000317025.1: Pantothenate and CoA biosynthesis
Organism: Pleurocapsa sp. PCC 7327
11 reactions and 9 genes.
The model file names no subsystems; reactions are grouped by the subsystem or pathway that their identifiers have in BiGG, VMH, KEGG or MetaCyc, so a group may be only a fragment of its pathway.

reaction | equation | compartment | EC | gene rule | PMID
[Acyl-carrier-protein] 4'-pantetheine-phosphohydrolase | H2O + ACP <-> 2 H+ + Phosphopantetheine + apo-ACP | cytosol | 3.1.4.14 | PLE7327_RS15230 | -
ATP:pantetheine-4'-phosphate adenylyltransferase | ATP + Phosphopantetheine <-> PPi + Dephospho-CoA | cytosol | 2.7.7.3 | PLE7327_RS18360 | -
ATP:dephospho-CoA 3'-phosphotransferase | ATP + Dephospho-CoA -> ADP + CoA + H+ | cytosol | 2.7.1.24 | PLE7327_RS10465 | -
ATP:pantothenate 4'-phosphotransferase | ATP + PAN <-> ADP + H+ + 4-phosphopantothenate | cytosol | 2.7.1.33 | PLE7327_RS07760 | -
(R)-4'-Phosphopantothenate:L-cysteine ligase | CTP + L-Cysteine + 4-phosphopantothenate -> PPi + CMP + 2 H+ + (R)-4'-Phosphopantothenoyl-L-cysteine | cytosol | 6.3.2.5 | PLE7327_RS17290 | -
N-[(R)-4'-Phosphopantothenoyl]-L-cysteine carboxy-lyase | H+ + (R)-4'-Phosphopantothenoyl-L-cysteine -> CO2 + Phosphopantetheine | cytosol | 4.1.1.36 | PLE7327_RS17290 | -
(R)-4'-Phosphopantothenate:L-cysteine ligase | ATP + L-Cysteine + 4-phosphopantothenate -> PPi + AMP + 2 H+ + (R)-4'-Phosphopantothenoyl-L-cysteine | cytosol | 6.3.2.5, 6.3.2.51 | PLE7327_RS17290 | -
(R)-Pantoate:NADP+ 2-oxidoreductase | NADP + Pantoate <-> NADPH + H+ + 2-Dehydropantoate | cytosol | 1.1.1.169 | PLE7327_RS21385 or PLE7327_RS01690 | -
5,10-Methylenetetrahydrofolate:3-methyl-2-oxobutanoate hydroxymethyltransferase | H2O + 3-Methyl-2-oxobutanoate + 5-10-Methylenetetrahydrofolate <-> Tetrahydrofolate + 2-Dehydropantoate | cytosol | 2.1.2.11 | PLE7327_RS12610 | -
2,3-Dihydroxy-3-methylbutanoate:NADP+ oxidoreductase (isomerizing) | NADPH + H+ + ALCTT <-> NADP + 2,3-Dihydroxy-isovalerate | cytosol | 1.1.1.86 | PLE7327_RS21385 | -
2,3-Dihydroxy-3-methylbutanoate hydro-lyase | 2,3-Dihydroxy-isovalerate -> H2O + 3-Methyl-2-oxobutanoate | cytosol | 4.2.1.9 | PLE7327_RS18640 | -

Genes: PLE7327_RS17290, PLE7327_RS18640, PLE7327_RS10465, PLE7327_RS18360, PLE7327_RS15230, PLE7327_RS07760, PLE7327_RS21385, PLE7327_RS01690, PLE7327_RS12610